Organism: Arabidopsis thaliana
Source: PlantRegMap
Method: promoter scan with the factor's binding motif, no further support

Genes with the motif in their promoter (402):
AT5G59930, AT3G09340, AT2G21195, AT4G11350, AT5G22040, AT5G64230, AT2G10014, FRS10, CYP706A7, TIM17-1, AT3G58570, AT1G06640, AT5G54930, AGL55, AT1G12150, RNR2A, AT5G22730, AT2G42670, ROPGEF9, AT1G58643, AT5G01075, AT2G33300, AT3G62360, ABI5, AT2G19890,
AT1G03070, AT2G21630, AT4G31080, AT1G21529, TIL, emb2004, MIR861, DER2.1, AT4G28010, RPL12-B, AT1G72720, CYP86C2, bZIP16, AT1G09400, UGT73C6, PUM21, AT1G24440, AT4G08730, MTHSC70-2, AT2G28970, RAD23C, PP2-B10, ATGSTF13, AT5G16420, MAPKKK13,
AT5G24050, GSTF4, CYP89A2, AT3G02460, AT3G30849, AT5G61510, AT5G12470, AT2G40081, CPISCA, AT5G12980, LPLAT2, NDA1, PERK12, PLL5, ALAAT2, AT2G21820, CYP97B3, AT1G58220, cPT9, GRF8, EXL5, AT2G02370, AT1G49405, AT1G77250, AT1G56140,
AT5G03580, AT1G59312, AT5G40040, AT1G65150, AT1G52430, AT1G21990, AT1G52450, APO3, ESP3, AT1G18900, AT1G62935, AT3G28510, OCT5, MIOX2, DIP2, AT1G80530, AT5G56370, AT5G10340, AT5G61940, AT1G61450, AT5G25475, smB, AT5G02730, AT5G52930, AT3G58877,
sks8, AT2G43270, AT4G33970, RLP36, CYCD3;2, AT2G39270, AT3G29830, AT5G42290, AT1G26690, AT1G65160, AT3G28500, AtIPCS3, iPGAM1, AT2G29810, AT5G51530, AT1G10320, AT4G01245, AT3G47660, AT5G13360, AT2G33200, AT5G24040, AT2G31335, CA2, ADCL, AT5G07600,
AT2G29520, AT1G01453, AT3G08620, AT3G53980, AT5G48710, cPT4, AT3G44780, AT1G32470, AT5G55150, NTL, CYP710A1, AT5G57860, ALIS5, ELF4, PIN8, PHB5, AT1G05220, GAE2, AT3G20220, AT1G56540, AT2G45590, UBP13, AT1G62310, CPK20, AT1G61360,
AT1G23710, AT4G30872, AT1G27270, GAD5, AT1G27260, AT5G57760, BIGYIN, DDB2, AT3G49190, AT5G12070, AT5G47290, CML43, AT4G25580, AT5G63690, AT3G09160, AT5G12050, AT5G02140, AT2G39260, AT5G51470, AT5G39470, ELF5A-3, AT2G30550, AT3G05160, AIG2L, IRX14,
AT1G47810, AT3G32400, AT2G24510, AT4G00030, AT1G21528, AT4G12735, AT3G25573, DGK2, AT1G12160, AT3G04200, AT4G36530, AT2G44660, AT1G07440, AT5G39240, AT3G47610, AT1G49150, AT2G43960, AT2G29780, CPK18, AT2G18193, SD3, FUT10, AT3G14100, AT3G62310, AT5G11370,
AT1G69060, AT5G64710, AT1G64020, AT5G02950, AT4G04690, AT1G32250, AT5G53960, AT5G25430, AT1G22510, AT4G38560, AT3G62370, AT1G30170, AT3G24780, DRT112, NPQ7, AT1G71070, AT5G07610, AT4G29970, AT3G44180, AT2G39620, AT2G18190, AT4G14815, MYC2, HEMA3, AT1G43010,
AT1G49140, SRD2, PDLP4, AT3G26115, U6-29, AT5G46530, AT2G29360, AT1G15385, AT1G09410, AT5G02385, MES15, AT5G44960, AT3G50290, AT5G47300, GSTF12, AT1G10330, AT1G75720, AT1G32670, AT1G59950, AT3G59052, AT5G41500, DEG5, AtMT4a, CYCA3;3, AT3G16851,
AT2G31410, ACYB-2, AT1G67870, AT3G43682, GOX3, AT1G27890, AT3G21790, AT3G10350, AT1G47680, AT1G52565, ACT9, AT4G11290, AT3G44755, AT1G72940, AT4G28005, PMT2, AT1G62170, AT1G48953, AT1G64010, AT5G36002, AT5G52780, AT1G11670, AT2G44730, MBF1A, AT2G04680,
MAP1D, AT1G05740, AT3G11415, GH9B17, AT2G31460, RHF1A, AT5G12280, AT4G21820, RR20, AT1G65120, AT4G08740, AT2G05330, bZIP68, AT2G29250, PREP2, FHY1, AT5G24100, CNGC16, AGL83, AT2G30840, AT5G35760, EIF4B2, AT4G01740, AT1G77480, AT2G38150,
CYP81D8, AT1G52990, GMI1, AT3G23570, UBQ12, AT1G71520, AT3G50674, AT4G39670, EXPA14, AT1G51120, AT1G24250, AT4G09970, AT1G50390, POLD3, AT1G51900, AT2G05635, AT1G57565, AT4G10010, AT4G19645, AT1G30680, AT3G28610, PP2-A6, NF-YB2, AT2G20380, AT3G28950,
AT5G57080, NF-YA6, PDS3, AT3G58820, AT3G14700, UBP14, TAPX, AT4G28330, PAO3, ARLA1B, AT2G24370, AT2G43280, AT4G31070, AT2G21830, AT3G07030, NAC102, AT3G15040, AT3G06780, AT3G46901, FER2, AT3G60340, AT3G23350, AT1G17510, SRO2, CYP89A3,
ATB' BETA, AT5G41780, AT3G21450, AT2G40710, AT1G49900, AT5G14690, DBR1, CTF2A, ZW9, AT1G50100, AT3G09330, AT5G52880, AT5G52540, BLH5, AT1G61440, AT5G51540, AT2G36885, GC2, AT1G22910, AT1G62870, AT1G50400, AT5G32597, ADH1, AT5G19480, AT3G29720,
AT1G32140, AT4G22240, ALDH5F1, AT3G24850, AT1G58936, TSF, AT1G04171, AT4G10370, AT4G38552, LBD41, BZIP49, AT1G51840, CPT, AT5G52605, AT1G23810, AT1G04540, CYCD3;3, ABCG26, AUG3, AT2G18330, AT4G16015, AT4G01640, AT3G06520, AT5G27310, AT3G30840,
AT2G29220, AT1G05030

Regulon: VND1 targets
Transcription factor gene: AT2G18060
Family: NAC
Product: vascular related NAC-domain protein 1
